Atrazine degradation in Oharaeibacter diazotrophicus

Class: Xenobiotic degradation. Proteins placed by automatic annotation (unreviewed entries).

Sub-pathway: biuret from cyanurate
Step 1 of 1: cyanuric acid amidohydrolase (EC 3.5.2.15). Genes: EDD54_1616 (A0A4R6RNR8)
  cyanurate + H2O = 1-carboxybiuret + H(+) [RHEA:70363]
